RNF168: predicted functional interactions
Reactome functional interaction network. Organism: Homo sapiens.

RNF168 has a predicted functional interaction (classifier score) with KDM1A (0.89), PALB2 (0.89), RNF169 (0.91), SMARCA5 (0.89), USP7 (0.89).